One subsystem of EMBL GEMs Microbacteriaceae bacterium Alg239 V181, a genome-scale metabolic model of Microbacteriaceae bacterium Alg239 V181: 4 reactions and 2 genes.
The model file names no subsystems; reactions are grouped by the subsystem or pathway that their identifiers have in BiGG, VMH, KEGG or MetaCyc, so a group may be only a fragment of its pathway.

- H2O + Xylan (4 backbone units, 1 glcur side chain) <=> D-Glucuronate + Xylotetraose in the cytosol. Alpha-glucuronidase, de-branching xylan, no gene assigned.
- 3 H2O + Xylotetraose <=> 4 D-Xylose in the cytosol. Exo-xylosidase, encoded by WP_071045003.1 or WP_071045159.1.
- 2 H2O + Xylotriose <=> 3 D-Xylose in the cytosol. Exo-xylosidase, encoded by WP_071045003.1 or WP_071045159.1.
- H2O + Xylobiose <=> 2 D-Xylose in the cytosol. Exo-xylosidase, encoded by WP_071045003.1 or WP_071045159.1.

Genes: WP_071045003.1, WP_071045159.1

Subsystem: Xylan Metabolism